Organism: Zootermopsis nevadensis. Proteins placed by automatic annotation (unreviewed entries).

Sub-pathway: 5-aminolevulinate from glycine
Step 1 of 1: 5-aminolevulinate synthase (EC 2.3.1.37). Genes: L798_01211 (A0A067QKL0)
  succinyl-CoA + glycine + H(+) = 5-aminolevulinate + CO2 + CoA [RHEA:12921]

Sub-pathway: coproporphyrinogen-III from 5-aminolevulinate
Step 1 of 4: porphobilinogen synthase (EC 4.2.1.24). Genes: L798_08735 (A0A067RKI6)
  2 5-aminolevulinate = porphobilinogen + 2 H2O + H(+) [RHEA:24064]
Step 3 of 4: uroporphyrinogen-III synthase (EC 4.2.1.75). Genes: L798_08193 (A0A067R6A3)
  hydroxymethylbilane = uroporphyrinogen III + H2O [RHEA:18965]
Step 4 of 4: uroporphyrinogen decarboxylase (EC 4.1.1.37). Genes: L798_01177 (A0A067REW2)
  uroporphyrinogen III + 4 H(+) = coproporphyrinogen III + 4 CO2 [RHEA:19865]
  uroporphyrinogen I + 4 H(+) = coproporphyrinogen I + 4 CO2 [RHEA:31239]

Sub-pathway: protoporphyrin-IX from protoporphyrinogen-IX
Step 1 of 1: protoporphyrinogen oxidase (EC 1.3.3.4). Genes: L798_11804 (A0A067QVF3)
  protoporphyrinogen IX + 3 O2 = protoporphyrin IX + 3 H2O2 [RHEA:25576]

Not placed at a step:
Other members. Genes: L798_12034 (A0A067R184), L798_12774 (A0A067RFM9)

Pathway: protoporphyrin-IX biosynthesis (porphyrin-containing compound metabolism) in Zootermopsis nevadensis.
